cell > division;protein > degradation > metalloprotease;protein > degradation
Chlamydomonas reinhardtii, MapMan bin assignment (MapMan 3, JGI v5.5)

Parent bin: cell > division;protein > degradation > metalloprotease;protein
Child terms with annotated genes: cell > division;protein > degradation > metalloprotease;protein > degradation > ubiquitin (1)

cell > division;protein > degradation > metalloprotease;protein > degradation > ubiquitin (1):
CHLRE_09g393950v5
